Organism: Arachis ipaensis

Inferred computationally, by protein orthology, from the curated rice pathway; names of forms and residue numbers follow that pathway's proteins.

Steps in order:

Reaction 1: Mannokinase
Reaction: Man + ATP -> Man6P + ADP
Takes place in: cytosol
Catalysed by: Mannokinase, mannokinase activity (EC 2.7.1.7)
Where:
  Man = D-mannopyranose
  Man6P = D-mannopyranose 6-phosphate(2-)
  Mannokinase = any of Homologues of hexokinase 3 (LOC_OS01G71320), Homologues of HXK10
  Homologues of hexokinase 3 (LOC_OS01G71320) = any of Araip.KTN4Q, Araip.9FY7N, Araip.IJF6Z, Araip.JG9W3, Araip.38ZUN, Araip.PCB11, Araip.IBY2K, Araip.08Q1S
  Homologues of HXK10 = any of Araip.JG9W3, Araip.08Q1S
Next: step 3, step 2
Leads on, in another pathway, to: mannose-6-phosphate->fructose-6-phosphate

Reaction 2: Conversion of F6P to M6P
Reaction: Fru(6)P -> Man6P
Takes place in: cytosol
Catalysed by: Araip.VHD9K, mannose-6-phosphate isomerase activity (EC 5.3.1.8)
Where:
  Fru(6)P = beta-D-fructofuranose 6-phosphate(2-)
Follows, from another pathway: Conversion of G6P to F6P
Next: step 3

Reaction 3: Conversion of M6P to M1P
Reaction: Man6P -> alpha-D-mannose 1-phosphate
Takes place in: cytosol
Catalysed by: Homologues of phosphomannomutase, phosphomannomutase activity (EC 5.4.2.8)
Where:
  Homologues of phosphomannomutase = any of Araip.8P6VP, Araip.6Q39T
Leads on, in another pathway, to: Conversion of M1P to GDP-mannose

Participating genes (11): Araip.08Q1S, Araip.38ZUN, Araip.6Q39T, Araip.8P6VP, Araip.9FY7N, Araip.IBY2K, Araip.IJF6Z, Araip.JG9W3, Araip.KTN4Q, Araip.PCB11, Araip.VHD9K

These steps make up the pathway: GDP-mannose metabolism
Plant Reactome R-AIP-1119628

Part of: Carbohydrate metabolism